EMBL GEMs Phenylobacterium immobile ATCC 35973 strain E: Threonine and Lysine Metabolism
Organism: Phenylobacterium immobile ATCC 35973 strain E
13 reactions and 16 genes.
The model file names no subsystems; reactions are grouped by the subsystem or pathway that their identifiers have in BiGG, VMH, KEGG or MetaCyc, so a group may be only a fragment of its pathway.

1. Aspartate kinase, EC 2.7.2.4
   L-Aspartate + ATP <=> 4-Phospho-L-aspartate + ADP  (cytosol)
   Genes: WP_091741655.1

2. Aspartate-semialdehyde dehydrogenase, EC 1.2.1.11
   L-Aspartate 4-semialdehyde + Nicotinamide adenine dinucleotide phosphate + Phosphate <=> 4-Phospho-L-aspartate + H+ + Nicotinamide adenine dinucleotide phosphate - reduced  (cytosol)
   Genes: WP_091736526.1

3. L-allo-threonine dehydrogenase, EC 1.1.1.381
   L-Allo-threonine + Nicotinamide adenine dinucleotide phosphate <=> L-2-Amino-3-oxobutanoate + H+ + Nicotinamide adenine dinucleotide phosphate - reduced  (cytosol)
   Genes: WP_091735944.1 or WP_091737615.1

4. Homoserine dehydrogenase (NADPH), EC 1.1.1.3
   L-Homoserine + Nicotinamide adenine dinucleotide phosphate <=> L-Aspartate 4-semialdehyde + H+ + Nicotinamide adenine dinucleotide phosphate - reduced  (cytosol)
   Genes: WP_091738847.1

5. Dihydrodipicolinate synthase
   L-Aspartate 4-semialdehyde + Pyruvate => 2,3-Dihydrodipicolinate + H+ + 2 H2O  (cytosol)
   Genes: WP_091738123.1

6. Dihydrodipicolinate reductase (NADPH), EC 1.3.1.26
   2,3-Dihydrodipicolinate + H+ + Nicotinamide adenine dinucleotide phosphate - reduced => Nicotinamide adenine dinucleotide phosphate + 2,3,4,5-Tetrahydrodipicolinate  (cytosol)
   Genes: WP_091735239.1

7. Tetrahydrodipicolinate succinylase, EC 2.3.1.117
   H2O + Succinyl-CoA + 2,3,4,5-Tetrahydrodipicolinate => Coenzyme A + N-Succinyl-2-L-amino-6-oxoheptanedioate  (cytosol)
   Genes: WP_091736338.1

8. Succinyldiaminopimelate transaminase, EC 2.6.1.17
   2-Oxoglutarate + N-Succinyl-LL-2,6-diaminoheptanedioate <=> L-Glutamate + N-Succinyl-2-L-amino-6-oxoheptanedioate  (cytosol)
   Genes: WP_091742357.1

9. Homoserine kinase, EC 2.7.1.39
   ATP + L-Homoserine => ADP + H+ + O-Phospho-L-homoserine  (cytosol)
   Genes: WP_091743174.1

10. Threonine synthase, EC 4.2.3.1
   H2O + O-Phospho-L-homoserine => Phosphate + L-Threonine  (cytosol)
   Genes: WP_091734940.1

11. Succinyl-diaminopimelate desuccinylase, EC 3.5.1.18
   H2O + N-Succinyl-LL-2,6-diaminoheptanedioate => LL-2,6-Diaminoheptanedioate + Succinate  (cytosol)
   Genes: WP_091736027.1 or WP_091737672.1 or WP_091742690.1

12. Diaminopimelate epimerase, EC 5.1.1.7
   LL-2,6-Diaminoheptanedioate <=> Meso-2,6-Diaminoheptanedioate  (cytosol)
   Genes: WP_091742083.1

13. Diaminopimelate decarboxylase, EC 4.1.1.20
   Meso-2,6-Diaminoheptanedioate + H+ => CO2 + L-Lysine  (cytosol)
   Genes: WP_091743073.1

Genes: WP_091736526.1, WP_091741655.1, WP_091735944.1, WP_091737615.1, WP_091743073.1, WP_091742083.1, WP_091735239.1, WP_091738123.1, WP_091738847.1, WP_091743174.1, WP_091736027.1, WP_091737672.1, WP_091742690.1, WP_091742357.1, WP_091736338.1, WP_091734940.1